Pentose phosphate pathway in Pelagimonas phthalicica

Class: Carbohydrate degradation. Proteins placed by automatic annotation (unreviewed entries).

Sub-pathway: D-ribose 5-phosphate from D-ribulose 5-phosphate (non-oxidative stage)
Step 1 of 1: ribose-5-phosphate isomerase (EC 5.3.1.6). Genes: rpiA (TRP8649_01955, A0A238JBQ0)
  aldehydo-D-ribose 5-phosphate = D-ribulose 5-phosphate [RHEA:14657]

Sub-pathway: D-glyceraldehyde 3-phosphate and beta-D-fructose 6-phosphate from D-ribose 5-phosphate and D-xylulose 5-phosphate (non-oxidative stage)
Step 2 of 3: transaldolase (EC 2.2.1.2). Genes: tal (TRP8649_04123, A0A238JHW4)
  D-sedoheptulose 7-phosphate + D-glyceraldehyde 3-phosphate = D-erythrose 4-phosphate + beta-D-fructose 6-phosphate [RHEA:17053]

Sub-pathway: D-ribulose 5-phosphate from D-glucose 6-phosphate (oxidative stage)
Step 1 of 3: glucose-6-phosphate dehydrogenase (NADP(+)) (EC 1.1.1.49); glucose-6-phosphate dehydrogenase [NAD(P)(+)] (EC 1.1.1.363). Genes: zwf (TRP8649_02914, A0A238JDP2)
  D-glucose 6-phosphate + NADP(+) = 6-phospho-D-glucono-1,5-lactone + NADPH + H(+) [RHEA:15841]
Step 2 of 3: 6-phosphogluconolactonase (EC 3.1.1.31). Genes: pgl_1 (TRP8649_02913, A0A238JF59)
  6-phospho-D-glucono-1,5-lactone + H2O = 6-phospho-D-gluconate + H(+) [RHEA:12556]
